GDP-alpha-D-mannose biosynthesis in Boletus reticuloceps

Class: Nucleotide-sugar biosynthesis. Proteins placed by automatic annotation (unreviewed entries).

Sub-pathway: alpha-D-mannose 1-phosphate from D-fructose 6-phosphate
Step 1 of 2: mannose-6-phosphate isomerase (EC 5.3.1.8). Genes: JVT61DRAFT_2977 (A0A8I2YP24)
  D-mannose 6-phosphate = D-fructose 6-phosphate [RHEA:12356]

Not placed at a step:
Member. Genes: JVT61DRAFT_154 (A0A8I3AGI0)
  DNA(n) + a 2'-deoxyribonucleoside 5'-triphosphate = DNA(n+1) + diphosphate [RHEA:22508]
Other members. Genes: JVT61DRAFT_2976 (A0A8I2YNV6), JVT61DRAFT_2978 (A0A8I3A881)
